Pathway: Carbon fixation pathways in prokaryotes - Leptospira mayottensis
KEGG pathway lmay00720
Organism: Leptospira mayottensis (Prokaryotes > Bacteria > Spirochaetota > Leptospira)
The steps and any description are KEGG's general ones. This genome's genes are matched to them by orthology.
Class: Metabolism > Energy metabolism

Carbon fixation is an important pathway for autotrophs living in various environments. Plants and cyanobacteria fix CO2 as organic compounds using solar energy mainly by the reductive pentose phosphate cycle (also called Calvin cycle, Calvin-Benson cycle, or Calvin-Benson-Bassham cycle). There are, at least, five additional carbon fixation pathways known to exist in autotrophic bacteria and archaea, which differ in reducing compounds, energy source, and oxygen sensitivity of enzymes. (i) The reductive citric acid cycle (Arnon-Buchanan cycle) is found in microaerophiles and anaerobes, such as green sulfur bacteria. In one complete turn of this cycle, four molecules of CO2 are fixed by the enzymes that are sensitive to oxygen, resulting in the production of one molecule of oxaloacetate, which is itself an intermediate of the cycle. (ii) The reductive acetyl-CoA pathway (Wood-Ljungdahl pathway) is found in strictly anaerobic bacteria and archaea (Proteobacteria, Planctomycetes, Spirochaetes, and Euryarchaeota), some of which are methane-forming. A bifunctional enzyme, carbon monoxide dehydrogenase/acetyl-CoA synthase, catalyzes the reactions from CO2 to CO and from CO2 to a methyl group, and then to generate acetyl-CoA. (iii) The 3-hydroxypropionate bicycle is found in some green non-sulphur bacteria of the family Chloroflexaceae. In one complete turn of this bicycle, three molecules of bicarbonate are converted into one molecule of pyruvate. In addition, this bicycle provides the secondary benefit of useful intermediates for biosynthesis: acetyl-CoA, glyoxylate, and succinyl-CoA. (iv) The hydroxypropionate-hydroxybutyrate cycle is found in aerobic Crenarchaeota, Acidianus, Metallosphaera, and Sulfolobales. Some of the intermediates and the carboxylation reactions are the same as in the 3-hydroxypropionate bicycle. One complete turn of this cycle generates two molecules of acetyl-CoA, one of which is reutilized in the the cycle and the other is removed for cell material biosynthesis. (v) The dicarboxylate-hydroxybutyrate cycle was named after its intermediates: succinate (a kind of dicarboxylate) and hydroxybutyrate. This cycle has been found only in Ignicoccus hospitals, a strictly anaerobic hyperthermophilic archaea. Recent genome study suggests that this cycle may exist in Desulfurococcales (to which Ignicoccus belongs) and Thermoproteales (a taxon close to the origin of archaea). The first half of the cycle, from acetyl-CoA to succinate-CoA, corresponds to the reductive citric acid cycle and the latter half of the cycle, from succinate-CoA to two molecules of acetyl-CoA, corresponds to the hydroxypropionate-hydroxybutyrate cycle.

Reactions:
* (R)-Methylmalonyl-CoA <=> Succinyl-CoA (R00833, EC 5.4.99.2). Catalysed by methylmalonyl-CoA mutase: DPV73_18435, DPV73_18440.
* Succinate <=> Fumarate. Quinone + Succinate <=> Hydroquinone + Fumarate (R02164, EC 1.3.5.1). Catalysed by succinate dehydrogenase flavoprotein subunit: DPV73_15290; succinate dehydrogenase iron-sulfur subunit: DPV73_15295; succinate dehydrogenase cytochrome b subunit: DPV73_15285.
* Fumarate <=> (S)-Malate. (S)-Malate <=> Fumarate + H2O (R01082, EC 4.2.1.2). Catalysed by fumarate hydratase, class II: fumC (DPV73_04685).
* L-erythro-3-Methylmalyl-CoA => 2-Methylfumaryl-CoA. L-erythro-3-Methylmalyl-CoA <=> 2-Methylfumaryl-CoA + H2O (R05076, EC 4.2.1.148). Catalysed by 2-methylfumaryl-CoA hydratase: DPV73_12235.
* Acetoacetyl-CoA => Acetyl-CoA. 2 Acetyl-CoA <=> CoA + Acetoacetyl-CoA (R00238, EC 2.3.1.9). Catalysed by acetyl-CoA C-acetyltransferase: DPV73_02205, DPV73_06070.
* Oxaloacetate => (S)-Malate. (S)-Malate + NAD+ <=> Oxaloacetate + NADH + H+ (R00342, EC 1.1.1.37). Catalysed by malate dehydrogenase: DPV73_13685.
* Succinate => Succinyl-CoA. ATP + Succinate + CoA <=> ADP + Orthophosphate + Succinyl-CoA (R00405, EC 6.2.1.5). Catalysed by succinyl-CoA synthetase alpha subunit: DPV73_00530; succinyl-CoA synthetase beta subunit: DPV73_00525.
* 2-Oxoglutarate => Isocitrate. Isocitrate + NADP+ <=> 2-Oxoglutarate + CO2 + NADPH + H+ (R00267, EC 1.1.1.42). Catalysed by isocitrate dehydrogenase: DPV73_04355, DPV73_06685.
* Isocitrate => cis-Aconitate. Isocitrate <=> cis-Aconitate + H2O (R01900, EC 4.2.1.3). Catalysed by aconitate hydratase: DPV73_19375.
* cis-Aconitate => Citrate. Citrate <=> cis-Aconitate + H2O (R01325, EC 4.2.1.3). Catalysed by aconitate hydratase: DPV73_19375.
* 10-Formyltetrahydrofolate => 5,10-Methenyltetrahydrofolate. 5,10-Methenyltetrahydrofolate + H2O <=> 10-Formyltetrahydrofolate + H+ (R01655, EC 3.5.4.9). Catalysed by methylenetetrahydrofolate dehydrogenase (NADP+) / methenyltetrahydrofolate cyclohydrolase: DPV73_12180.
* 5,10-Methenyltetrahydrofolate => 5,10-Methylenetetrahydrofolate. 5,10-Methylenetetrahydrofolate + NADP+ <=> 5,10-Methenyltetrahydrofolate + NADPH (R01220, EC 1.5.1.5). Catalysed by methylenetetrahydrofolate dehydrogenase (NADP+) / methenyltetrahydrofolate cyclohydrolase: DPV73_12180.
* 5,10-Methylenetetrahydrofolate => 5-Methyltetrahydrofolate. 5-Methyltetrahydrofolate + NAD+ <=> 5,10-Methylenetetrahydrofolate + NADH + H+ (R07168, EC 1.5.1.54). Catalysed by methylenetetrahydrofolate reductase (NADH): metF (DPV73_19230).
* Acetate => Acetyl-CoA. ATP + Acetate + CoA <=> AMP + Diphosphate + Acetyl-CoA (R00235, EC 6.2.1.1). Catalysed by acetyl-CoA synthetase: acs (DPV73_05850).
